Oxidative phosphorylation - Roseimicrobium sp. ORNL1
KEGG pathway roo00190
Organism: Roseimicrobium sp. ORNL1 (Prokaryotes > Bacteria > Verrucomicrobiota > Roseimicrobium)
Derived from the reference map by orthology, which does not show that the pathway is active here.
Class: Metabolism > Energy metabolism

Reactions:
* Succinate + Quinone => Fumarate + Hydroquinone. Quinone + Succinate <=> Hydroquinone + Fumarate (R02164, EC 1.3.5.1). Catalysed by succinate dehydrogenase flavoprotein subunit: G5S37_21555; succinate dehydrogenase iron-sulfur subunit: G5S37_21560; succinate dehydrogenase cytochrome b subunit: G5S37_21550.
* Ubiquinone + NADH + H+ => Ubiquinol + NAD+. Ubiquinone + NADH + H+ + 4 H+ <=> Ubiquinol + NAD+ + 4 H+ (R11945, EC 7.1.1.2). Catalysed by NADH-quinone oxidoreductase subunit A: G5S37_27365; NADH-quinone oxidoreductase subunit B: G5S37_24340; NADH-quinone oxidoreductase subunit C: G5S37_24335; NADH-quinone oxidoreductase subunit D: nuoD (G5S37_27835); NADH-quinone oxidoreductase subunit E: G5S37_27805; NADH-quinone oxidoreductase subunit F: nuoF (G5S37_25935); NADH-quinone oxidoreductase subunit G: G5S37_25890; NADH-quinone oxidoreductase subunit H: G5S37_25830; NADH-quinone oxidoreductase subunit I: G5S37_25825; NADH-quinone oxidoreductase subunit J: G5S37_25820; NADH-quinone oxidoreductase subunit K: nuoK (G5S37_25815); NADH-quinone oxidoreductase subunit L: nuoL (G5S37_25810); NADH-quinone oxidoreductase subunit M: G5S37_25805; NADH-quinone oxidoreductase subunit N: G5S37_25800.

Other genes on the map:
* G5S37_02235: NAD(P)/FAD-dependent oxidoreductase [K03885; EC 1.6.5.9]
* G5S37_26040: FAD-dependent oxidoreductase [K03885; EC 1.6.5.9]
* cyoE (G5S37_04705): protoheme IX farnesyltransferase [K02257; EC 2.5.1.141]
* G5S37_04680: cytochrome C oxidase subunit IV family protein [K02277; EC 7.1.1.9]
* G5S37_04675: heme-copper oxidase subunit III [K02276; EC 7.1.1.9]
* G5S37_04665: cytochrome C oxidase subunit I [K02274; EC 7.1.1.9]
* G5S37_04695: cytochrome c oxidase subunit II [K02275; EC 7.1.1.9]
* G5S37_04700: hypothetical protein [K02259; EC 1.17.99.9]
* G5S37_04650: hypothetical protein [K00404; EC 7.1.1.9]
* G5S37_04655: hypothetical protein [K00405]
* ccoN (G5S37_12690): cytochrome-c oxidase, cbb3-type subunit I [K15862; EC 7.1.1.9]
* G5S37_12680: c-type cytochrome [K00406]
* G5S37_29105: F0F1 ATP synthase subunit alpha [K02111; EC 7.1.2.2, 7.2.2.1]
* atpD (G5S37_29115): F0F1 ATP synthase subunit beta [K02112; EC 7.1.2.2, 7.2.2.1]
* atpG (G5S37_29110): ATP synthase F1 subunit gamma [K02115]
* G5S37_29100: F0F1 ATP synthase subunit delta [K02113]
* G5S37_29120: F0F1 ATP synthase subunit epsilon [K02114]
* atpB (G5S37_29085): F0F1 ATP synthase subunit A [K02108]
* atpF (G5S37_29095): F0F1 ATP synthase subunit B [K02109]
* G5S37_29090: ATPase [K02110]
* G5S37_31870: putative manganese-dependent inorganic diphosphatase [K15986; EC 3.6.1.1]
* ppk1 (G5S37_09790): polyphosphate kinase 1 [K00937; EC 2.7.4.1]
* ppk2 (G5S37_17945): polyphosphate kinase 2 [K22468; EC 2.7.4.34]

Modules complete in this genome:
* NADH:quinone oxidoreductase, prokaryotes (M00144)
* Cytochrome c oxidase, prokaryotes (M00155)
* F-type ATPase, prokaryotes and chloroplasts (M00157)
